# Quorum sensing - Caldicellulosiruptor bescii
KEGG pathway ate02024
Organism: Caldicellulosiruptor bescii (Prokaryotes > Bacteria > other Bacillota > Caldicellulosiruptor)
Derived from the reference map by orthology, which does not show that the pathway is active here.
Class: Cellular Processes > Cellular community - prokaryotes

Quorum sensing (QS) is a regulatory system that allows bacteria to share information about cell density and adjust gene expression accordingly. All QS bacteria produce and release chemical signal molecules called autoinducers (AIs) that increase in concentration as a function of cell density. The most commonly studied AIs belong to one of the following three categories: acylated homoserine lactones, also referred to as AI-1, used by Gram-negative bacteria; peptide signals, used by Gram-positive bacteria; and AI-2, used by both Gram-negative and Gram-positive bacteria. QS can be divided into at least 4 steps: production of AIs by the bacterial cell; release of AIs, either actively or passively, into the surrounding environment; recognition of AIs by specific receptors; and leading to changes in gene regulation once they exceed a threshold concentration. The processes controlled by QS include virulence, competence, conjugation, antibiotic production, motility, sporulation, and biofilm formation.

## Genes
- Athe_1497: RNA chaperone Hfq [K03666]
- Athe_1696: Chorismate binding-like protein [K01657; EC 4.1.3.27]
- Athe_1695: glutamine amidotransferase of anthranilate synthase [K01658; EC 4.1.3.27]
- Athe_0523: Extracellular ligand-binding receptor [K01999]
- Athe_1388: Extracellular ligand-binding receptor [K01999]
- Athe_1387: inner-membrane translocator [K01997]
- Athe_1386: inner-membrane translocator [K01998]
- Athe_1385: ABC transporter related [K01995]
- Athe_1384: ABC transporter related [K01996]
- Athe_1859: glycoside hydrolase family 5 [K01218; EC 3.2.1.78]
- Athe_1865: glycoside hydrolase family 9 [K01218; EC 3.2.1.78]
- Athe_0564: riboflavin biosynthesis protein RibD [K11752; EC 3.5.4.26, 1.1.1.193]
- Athe_1913: extracellular solute-binding protein family 5 [K15580]
- Athe_1917: binding-protein-dependent transport systems inner membrane component [K15581]
- Athe_1916: binding-protein-dependent transport systems inner membrane component [K15582]
- Athe_1915: oligopeptide/dipeptide ABC transporter, ATPase subunit [K15583]
- Athe_1914: oligopeptide/dipeptide ABC transporter, ATPase subunit [K10823]
- Athe_0251: ABC-type bacteriocin transporter [K20344]
- Athe_0327: ABC-type bacteriocin transporter [K20344]
- Athe_1399: ABC transporter related [K20344]
- Athe_0252: secretion protein HlyD family protein [K20345]
- Athe_0328: hypothetical protein [K20345]
- Athe_2760: 60 kDa inner membrane insertion protein [K03217]
- Athe_1533: preprotein translocase, SecE subunit [K03073]
- Athe_2112: preprotein translocase, SecG subunit [K03075]
- Athe_1726: preprotein translocase, SecY subunit [K03076]
- Athe_0391: preprotein translocase, YajC subunit [K03210]
- Athe_2104: preprotein translocase, SecA subunit [K03070; EC 7.4.2.8]
- Athe_1170: signal recognition particle-docking protein FtsY [K03110]
- Athe_0967: signal recognition particle protein [K03106; EC 3.6.5.4]
- Athe_1337: sporulation transcriptional activator Spo0A [K07699]
